# Carbohydrate metabolism > sucrose metabolism > synthesis > cytosolic phosphoglucose isomerase

Organism: Ostreococcus lucimarinus
Source: MapMan bin assignment (Mercator4 X4, Ensembl Plants 39)

Genes assigned to this bin (1):
- OSTLU_17428 (hypothetical protein)

Identifier: 3.1.2.4
Parent bin: Carbohydrate metabolism > sucrose metabolism > synthesis
